Organism: Clostridium carboxidivorans P7. Proteins placed by automatic annotation (unreviewed entries).

Sub-pathway: (S)-lactate from pyruvate
Step 1 of 1: L-lactate dehydrogenase (EC 1.1.1.27). Genes: CcarbDRAFT_4425 (C6Q058)
  (S)-lactate + NAD(+) = pyruvate + NADH + H(+) [RHEA:23444]

Pathway: pyruvate fermentation to lactate (fermentation) in Clostridium carboxidivorans P7.
